One subsystem of Gut microbiome atlas model msp_0895, a genome-scale metabolic model of Acetobacter sp. CAG:977 (metagenomic species pangenome msp_0895): 8 reactions.
The model file names no subsystems; reactions are grouped by the subsystem or pathway that their identifiers have in BiGG, VMH, KEGG or MetaCyc, so a group may be only a fragment of its pathway.

1. UDP-N-acetylmuramoyl-L-alanyl-D-glutamyl-L-lysine:alanyl-D-alanine, EC 6.3.2.10
   ATP + Ala-Ala + UDP-N-acetylmuramoyl-L-alanyl-D-glutamyl-L-lysine => ADP + Phosphate + H+ + UDP-N-acetylmuramoyl-L-alanyl-D-glutamyl-L-lysyl-D-alanyl-D-alanine  (cytosol)

2. UDP-N-acetylmuramoyl-L-alanyl-D-glutamyl-L-lysine:alanyl-D-alanine, EC 6.3.2.10
   ATP + Ala-Ala + UDP-N-acetylmuramoyl-L-alanyl-gamma-D-glutamyl-L-lysine => ADP + Phosphate + H+ + UDPMurAc(oyl-L-Ala-D-gamma-Glu-L-Lys-D-Ala-D-Ala)  (cytosol)

3. UDPMurAc(oyl-L-Ala-D-gamma-Glu-L-Lys-D-Ala-D-Ala):undecaprenyl-, EC 2.7.8.13
   Undecaprenylphosphate + UDPMurAc(oyl-L-Ala-D-gamma-Glu-L-Lys-D-Ala-D-Ala) <=> UMP + MurAc(oyl-L-Ala-D-gamma-Glu-L-Lys-D-Ala-D-Ala)-diphospho- undecaprenol  (cytosol)

4. UDPMurAc(oyl-L-Ala-D-gamma-Glu-L-Lys-D-Ala-D-Ala):undecaprenyl-, EC 2.7.8.13
   Undecaprenylphosphate + UDP-N-acetylmuramoyl-L-alanyl-D-glutamyl-6-carboxy-L-lysyl-D-alanyl- D-alanine <=> UMP + Undecaprenyl-diphospho-N-acetylmuramoyl-L-alanyl-D-glutamyl-meso-2-6-diaminopimeloyl-D-alanyl-D-alanine  (cytosol)

5. UDP-N-acetylglucosamine-N-acetylmuramyl-(pentapeptide)pyrophosphoryl-undecaprenol N-acetylglucosamine transferase, EC 2.4.1.227
   UDP-N-acetylglucosamine + Undecaprenyl-diphospho-N-acetylmuramoyl-L-alanyl-D-glutamyl-meso-2-6-diaminopimeloyl-D-alanyl-D-alanine <=> UDP + Undecaprenyl-diphospho-N-acetylmuramoyl--N-acetylglucosamine-L-ala-D-glu-meso-2-6-diaminopimeloyl-D-ala-D-ala  (cytosol)

6. UDP-N-acetylglucosamine-N-acetylmuramyl-(pentapeptide)pyrophosphoryl-undecaprenol N-acetylglucosamine transferase, EC 2.4.1.227
   UDP-N-acetylglucosamine + MurAc(oyl-L-Ala-D-gamma-Glu-L-Lys-D-Ala-D-Ala)-diphospho- undecaprenol <=> UDP + Undecaprenyl-diphospho-N-acetylmuramoyl-(N-acetylglucosamine)-L-alanyl-gamma-D-glutamyl-L-lysyl-D-alanyl-D-alanine  (cytosol)

7. Undecaprenyl-diphospho-N-acetylmuramoyl-(N-acetylglucosamine)-, EC 6.3.1.2
   ATP + NH3 + Undecaprenyl-diphospho-N-acetylmuramoyl-(N-acetylglucosamine)-L-alanyl-gamma-D-glutamyl-L-lysyl-D-alanyl-D-alanine => ADP + Phosphate + H+ + Undecaprenyl-diphospho-N-acetylmuramoyl-(N-acetylglucosamine)-L-alanyl-D-isoglutaminyl-L-lysyl-D-alanyl-D-alanine  (cytosol)

8. Undecaprenyl-diphosphate phosphohydrolase, EC 3.6.1.27
   H2O + Bactoprenyl diphosphate => Phosphate + H+ + Undecaprenylphosphate  (cytosol)

Subsystem: Peptidoglycan biosynthesis